Organism: Lolium perenne
Source: MapMan bin assignment (PLAZA 5.0)

Genes assigned to this bin (1):
- V3.Lp_chr4_0G28356

MapMan bin: Solute transport > porins > outer membrane porin (OEP23)
Identifier: 24.4.3
Parent bin: Solute transport > porins
